Clusters of the STRING functional association network
Organism: Nematostella vectensis

CUT domain, and Acid ceramidase-like: v1g239552, v1g93682, v1g242034, v1g212484, v1g222254
MASTL Facilitates Mitotic Progression, and PDZ domain: v1g27085, v1g34125, v1g247595, v1g148938, v1g224475
Mixed, incl. Ras association (RalGDS/AF-6) domain, and Formin, GTPase-binding domain: v1g80435, v1g89879, v1g103035, v1g208190, v1g214246, v1g151718
Wybutosine metabolic process, and Methyltransferase TYW3: v1g84090, v1g163128, v1g204295, v1g99611, v1g100718
Mixed, incl. Anchoring of the basal body to the plasma membrane, and Small GTPase superfamily, ARF/SAR type: v1g158806, v1g61873, v1g198447, v1g238941, v1g231967, v1g179537, v1g199937, v1g232080, v1g181066, v1g93650, v1g182128, v1g163041, v1g94334, v1g241009, v1g184658, v1g242529, v1g242809, v1g104652, v1g29680, v1g105650, v1g20626, v1g56931, v1g72121, v1g186704, v1g209121, v1g111004, v1g210025, v1g244876, v1g189274, v1g211521, v1g170435, v1g212454, v1g120147, v1g171129, v1g122840, v1g131042, v1g193641, v1g217835, v1g218041, v1g175269, v1g220337, v1g248638, v1g145898, v1g222817, v1g222993, v1g148627, v1g248809, v1g223974, v1g151519, v1g224689, v1g225642, v1g9911
Anchoring of the basal body to the plasma membrane, and LYR motif-containing protein 1: v1g158806, v1g198447, v1g238941, v1g199937, v1g181066, v1g93650, v1g182128, v1g94334, v1g241009, v1g242529, v1g242809, v1g104652, v1g29680, v1g105650, v1g20626, v1g72121, v1g209121, v1g111004, v1g210025, v1g244876, v1g211521, v1g170435, v1g120147, v1g122840, v1g217835, v1g175269, v1g220337, v1g248638, v1g145898, v1g222817, v1g222993, v1g248809, v1g223974, v1g151519, v1g224689, v1g225642, v1g9911
Anchoring of the basal body to the plasma membrane, and LYR motif-containing protein 1: v1g158806, v1g198447, v1g238941, v1g199937, v1g181066, v1g93650, v1g241009, v1g242529, v1g242809, v1g104652, v1g29680, v1g105650, v1g20626, v1g209121, v1g210025, v1g244876, v1g211521, v1g120147, v1g217835, v1g175269, v1g220337, v1g248638, v1g145898, v1g222993, v1g248809, v1g223974, v1g224689, v1g9911
Mixed, incl. B9-type C2 domain, and Specification of axis polarity: v1g158806, v1g198447, v1g238941, v1g199937, v1g181066, v1g93650, v1g241009, v1g242529, v1g242809, v1g104652, v1g29680, v1g209121, v1g244876, v1g211521, v1g120147, v1g217835, v1g175269, v1g145898, v1g248809, v1g224689, v1g9911
Mixed, incl. B9-type C2 domain, and Specification of axis polarity: v1g198447, v1g238941, v1g199937, v1g181066, v1g93650, v1g241009, v1g242809, v1g104652, v1g29680, v1g209121, v1g211521, v1g120147, v1g175269, v1g145898, v1g248809, v1g224689
Mixed, incl. B9-type C2 domain, and Predicted membrane protein: v1g198447, v1g199937, v1g181066, v1g241009, v1g209121, v1g211521, v1g120147, v1g175269, v1g145898, v1g248809, v1g224689
Ciliary basal body-associated, B9 protein, and Predicted membrane protein: v1g199937, v1g241009, v1g209121, v1g120147, v1g175269
Mixed, incl. Nephrocystin-1, and Kinesin light chain: v1g158806, v1g242529, v1g244876, v1g217835, v1g9911
Centrosomal protein of 290kDa, and Acidic leucine-rich nuclear phosphoprotein 32: v1g105650, v1g20626, v1g210025, v1g248638, v1g222993
BPI/LBP/CETP C-terminal domain, and Receptor localization to non-motile cilium: v1g182128, v1g94334, v1g170435, v1g222817, v1g151519
Mixed, incl. ADP-ribosylation factor-like protein 2/3, and BART domain: v1g61873, v1g231967, v1g179537, v1g163041, v1g56931, v1g189274, v1g212454, v1g171129, v1g131042, v1g218041, v1g148627
Tubulin binding cofactor C-like domain, and GMP-PDE, delta subunit: v1g61873, v1g231967, v1g179537, v1g171129, v1g218041
Mixed, incl. Anchoring of the basal body to the plasma membrane, and Histidine phosphatase superfamily, clade-2: v1g198224, v1g84275, v1g87242, v1g199442, v1g88486, v1g200036, v1g161841, v1g240145, v1g201833, v1g226527, v1g202784, v1g228836, v1g163982, v1g98950, v1g242019, v1g100030, v1g242531, v1g104524, v1g206981, v1g232723, v1g243021, v1g105967, v1g108798, v1g110149, v1g210169, v1g233042, v1g244724, v1g116171, v1g244984, v1g57220, v1g212027, v1g245298, v1g118882, v1g122321, v1g214386, v1g246342, v1g246343, v1g246496, v1g216079, v1g128876, v1g128941, v1g132927, v1g219186, v1g219395, v1g219689, v1g219939, v1g220986, v1g222201, v1g4745, v1g146660, v1g225005, v1g225985
Anchoring of the basal body to the plasma membrane, and Centrosomal protein POC5: v1g198224, v1g84275, v1g88486, v1g200036, v1g161841, v1g240145, v1g226527, v1g202784, v1g228836, v1g242019, v1g100030, v1g104524, v1g206981, v1g232723, v1g105967, v1g108798, v1g110149, v1g210169, v1g244724, v1g116171, v1g244984, v1g57220, v1g212027, v1g245298, v1g118882, v1g214386, v1g246342, v1g246343, v1g246496, v1g216079, v1g128876, v1g128941, v1g132927, v1g219186, v1g219395, v1g219689, v1g219939, v1g222201, v1g4745, v1g225005, v1g225985
Anchoring of the basal body to the plasma membrane, and Centrosomal protein POC5: v1g198224, v1g88486, v1g200036, v1g240145, v1g226527, v1g100030, v1g104524, v1g232723, v1g244724, v1g116171, v1g244984, v1g57220, v1g245298, v1g214386, v1g246342, v1g246343, v1g216079, v1g128876, v1g128941, v1g219395, v1g219689, v1g219939, v1g225005, v1g225985
Mixed, incl. Cep57 centrosome localisation domain, and Centriole replication: v1g200036, v1g100030, v1g104524, v1g232723, v1g244724, v1g244984, v1g57220, v1g245298, v1g214386, v1g128941, v1g219395, v1g219689, v1g225005, v1g225985
Mixed, incl. First polo-box domain, and Centrosomal protein of 131kDa: v1g244724, v1g244984, v1g245298, v1g128941, v1g219395
Mixed, incl. Aster, and T-complex protein 10 C-terminus: v1g100030, v1g104524, v1g57220, v1g219689, v1g225985
Mixed, incl. Centrosomal protein POC5, and Regulation of centrosome duplication: v1g198224, v1g88486, v1g240145, v1g226527, v1g116171, v1g246342, v1g246343, v1g216079, v1g128876, v1g219939
Mixed, incl. Centrosomal protein POC5, and Astral microtubule organization: v1g198224, v1g240145, v1g116171, v1g246343, v1g219939
Mixed, incl. HAUS complex, and Pericentriolar material 1 protein: v1g84275, v1g161841, v1g202784, v1g228836, v1g242019, v1g206981, v1g105967, v1g108798, v1g110149, v1g210169, v1g118882, v1g132927, v1g219186, v1g222201, v1g4745
Mitotic spindle microtubule: v1g84275, v1g242019, v1g206981, v1g108798, v1g222201
Mixed, incl. Pericentriolar material 1 protein, and Centrosomal protein of 131kDa: v1g202784, v1g228836, v1g105967, v1g210169, v1g118882, v1g219186, v1g4745
Mixed, incl. Centrosome-associated protein 350, and Histidine phosphatase superfamily, clade-2: v1g87242, v1g199442, v1g201833, v1g163982, v1g98950, v1g242531, v1g243021, v1g233042, v1g122321, v1g146660
Centrosome-associated protein 350, and FGFR1 oncogene partner (FOP), N-terminal dimerisation domain: v1g87242, v1g199442, v1g242531, v1g233042, v1g146660
Centriole replication, and Epoxide hydrolase-like: v1g199700, v1g199702, v1g232046, v1g120322, v1g171143, v1g126074
Mixed, incl. Gamma-tubulin complex, and Putative ephrin-receptor like: v1g79346, v1g80977, v1g70349, v1g238199, v1g238402, v1g82063, v1g238788, v1g63628, v1g231965, v1g239278, v1g86262, v1g232079, v1g239809, v1g90458, v1g91438, v1g183394, v1g242047, v1g103857, v1g206838, v1g105733, v1g52816, v1g105659, v1g50094, v1g105700, v1g243880, v1g209136, v1g110855, v1g40018, v1g12090, v1g110773, v1g111502, v1g209432, v1g244087, v1g211860, v1g212949, v1g213328, v1g121734, v1g121705, v1g213709, v1g123922, v1g172947, v1g246972, v1g129046, v1g216555, v1g173802, v1g247187, v1g130539, v1g193865, v1g247939, v1g220376, v1g140812, v1g150672, v1g153674, v1g225315, v1g225423, v1g225495, v1g225860
Mixed, incl. Gamma-tubulin complex, and Pentatricopeptide repeat: v1g79346, v1g80977, v1g82063, v1g238788, v1g63628, v1g231965, v1g239278, v1g232079, v1g239809, v1g90458, v1g91438, v1g242047, v1g103857, v1g206838, v1g105700, v1g209136, v1g111502, v1g209432, v1g244087, v1g211860, v1g212949, v1g213328, v1g121734, v1g121705, v1g213709, v1g123922, v1g246972, v1g129046, v1g216555, v1g173802, v1g247187, v1g130539, v1g193865, v1g220376, v1g153674, v1g225315, v1g225423, v1g225495
Mixed, incl. Gamma-tubulin complex, and Pentatricopeptide repeat: v1g80977, v1g82063, v1g238788, v1g63628, v1g239809, v1g90458, v1g91438, v1g242047, v1g103857, v1g206838, v1g209136, v1g244087, v1g211860, v1g212949, v1g213328, v1g123922, v1g246972, v1g129046, v1g216555, v1g173802, v1g247187, v1g130539, v1g220376, v1g153674, v1g225423, v1g225495
Gamma-tubulin complex, and Pentatricopeptide repeat: v1g80977, v1g82063, v1g238788, v1g90458, v1g91438, v1g242047, v1g103857, v1g209136, v1g244087, v1g211860, v1g212949, v1g213328, v1g123922, v1g246972, v1g129046, v1g216555, v1g173802, v1g220376, v1g153674, v1g225423, v1g225495
Gamma-tubulin complex, and Delta tubulin: v1g82063, v1g90458, v1g103857, v1g209136, v1g244087, v1g211860, v1g212949, v1g123922, v1g246972, v1g129046, v1g216555, v1g173802, v1g220376, v1g153674, v1g225423, v1g225495
Equatorial microtubule organizing center: v1g90458, v1g244087, v1g211860, v1g212949, v1g129046, v1g216555, v1g173802, v1g220376, v1g153674, v1g225423, v1g225495
Gamma-tubulin complex component protein: v1g244087, v1g211860, v1g173802, v1g220376, v1g153674
Mixed, incl. RHOF GTPase cycle, and Protein kinase A regulatory subunit binding: v1g79346, v1g231965, v1g239278, v1g232079, v1g105700, v1g111502, v1g209432, v1g121734, v1g121705, v1g213709, v1g193865, v1g225315
Mixed, incl. Protein kinase A regulatory subunit binding, and Negative regulation of protein dephosphorylation: v1g231965, v1g239278, v1g232079, v1g111502, v1g209432, v1g225315
RHOF GTPase cycle, and Wound healing: v1g105700, v1g121734, v1g121705, v1g213709, v1g193865
